One subsystem of EMBL GEMs Luminiphilus syltensis NOR5 1B, a genome-scale metabolic model of Luminiphilus syltensis NOR5 1B: 69 reactions and 49 genes.
The model file names no subsystems; reactions are grouped by the subsystem or pathway that their identifiers have in BiGG, VMH, KEGG or MetaCyc, so a group may be only a fragment of its pathway.

1. Adenine deaminase, EC 3.5.4.2
   Adenine + H+ + H2O => Hypoxanthine + Ammonium  (cytosol)
   Genes: WP_009020853.1 or WP_040481428.1

2. Hypoxanthine dehydrogenase, EC 1.17.1.4
   H2O + Hypoxanthine + NAD+ => H+ + NADH + Xanthine  (cytosol)
   Genes: WP_009019255.1 or WP_009019310.1 or WP_009020051.1 or WP_081443992.1 or (WP_009020051.1 and WP_009021641.1)

3. Xanthine dehydrogenase, EC 1.17.1.4
   H2O + NAD+ + Xanthine => H+ + NADH + Urate  (cytosol)
   Genes: WP_009019255.1 or WP_009019310.1 or WP_009020051.1 or WP_081443992.1 or (WP_009020051.1 and WP_009021641.1)

4. Purine-nucleoside phosphorylase (Deoxyinosine), EC 2.4.2.4
   Deoxyinosine + Phosphate <=> 2-Deoxy-D-ribose 1-phosphate + Hypoxanthine  (cytosol)

5. Deoxyuridine phosphorylase, EC 2.4.2.4
   Deoxyuridine + Phosphate <=> 2-Deoxy-D-ribose 1-phosphate + Uracil  (cytosol)
   Genes: WP_009021565.1

6. Thymidine phosphorylase, EC 2.4.2.4
   Phosphate + Thymidine <=> 2-Deoxy-D-ribose 1-phosphate + Thymine  (cytosol)
   Genes: WP_009021565.1

7. Adenylate kinase, EC 2.7.4.3
   AMP + ATP <=> 2 ADP  (cytosol)
   Genes: WP_009020044.1

8. Adenylate cyclase, EC 4.6.1.1
   ATP => CAMP + Diphosphate  (cytosol)

9. 3',5'-cyclic-nucleotide phosphodiesterase, EC 3.1.4.53
   CAMP + H2O => AMP + H+  (cytosol)
   Genes: WP_009020345.1 or WP_009020559.1 or WP_009020783.1

10. Adenosine kinase, EC 2.7.1.74
   Adenosine + ATP => ADP + AMP + H+  (cytosol)
   Genes: WP_009019834.1

11. Ap4A synthetase, EC 2.7.7
   2 ATP + H+ => P1,P4-Bis(5'-adenosyl) tetraphosphate + Diphosphate  (cytosol)
   Genes: WP_040481802.1

12. Ap4A hydrolase, EC 3.6.1.41
   P1,P4-Bis(5'-adenosyl) tetraphosphate + H2O => 2 ADP + 2 H+  (cytosol)
   Genes: WP_009021248.1

13. ATP amine hydrolysis (spontaneous), EC 3.5.4.18
   ATP + H+ + H2O => ITP + Ammonium  (cytosol)
   Genes: none (spontaneous)

14. Adentylate kinase (ITP)
   AMP + ITP <=> ADP + IDP  (cytosol)

15. Nucleoside-triphosphatase (ITP), EC 3.6.1.5
   H2O + ITP => H+ + IDP + Phosphate  (cytosol)
   Genes: WP_009019562.1

16. Nucleoside triphosphate pyrophosphorylase (itp), EC 3.6.1.8
   H2O + ITP => H+ + IMP + Diphosphate  (cytosol)
   Genes: WP_009021213.1

17. Cytosine deaminase, EC 3.5.4.1
   Cytosine + H+ + H2O => Ammonium + Uracil  (cytosol)
   Genes: WP_040482517.1

18. Cytidine kinase (GTP), EC 2.7.1.48
   Cytidine + GTP => CMP + GDP + H+  (cytosol)
   Genes: WP_009018886.1

19. Cytidylate kinase (CMP), EC 2.7.4.25
   ATP + CMP <=> ADP + CDP  (cytosol)
   Genes: WP_009020239.1

20. Nucleoside-diphosphate kinase (ATP:CDP), EC 2.7.4.6
   ATP + CDP <=> ADP + CTP  (cytosol)
   Genes: WP_009020036.1

21. Nucleoside-triphosphatase (CTP), EC 3.6.1.5
   CTP + H2O => CDP + H+ + Phosphate  (cytosol)
   Genes: WP_009019562.1

22. Ribonucleoside-diphosphate reductase (CDP), EC 1.17.4.1
   CDP + Reduced thioredoxin => DCDP + H2O + Oxidized thioredoxin  (cytosol)
   Genes: WP_009019129.1 or (WP_009019507.1 and WP_009020198.1)

23. Cytidylate kinase (dCMP), EC 2.7.4.25
   ATP + DCMP <=> ADP + DCDP  (cytosol)
   Genes: WP_009020239.1

24. Nucleoside-diphosphate kinase (ATP:dCDP), EC 2.7.4.6
   ATP + DCDP <=> ADP + DCTP  (cytosol)
   Genes: WP_009020036.1

25. DCTP deaminase, EC 3.5.4.13
   DCTP + H+ + H2O => DUTP + Ammonium  (cytosol)
   Genes: WP_040481483.1

26. Nucleoside-diphosphate kinase (ATP:dUDP), EC 2.7.4.6
   ATP + DUDP <=> ADP + DUTP  (cytosol)
   Genes: WP_009020036.1

27. Nucleoside triphosphate pyrophosphorylase (dctp), EC 3.6.1.65
   DCTP + H2O => DCMP + H+ + Diphosphate  (cytosol)
   Genes: WP_009021267.1

28. Nucleoside triphosphate pyrophosphorylase (ctp), EC 3.6.1.8
   CTP + H2O => CMP + H+ + Diphosphate  (cytosol)
   Genes: WP_009021267.1

29. Ribonucleoside triphosphate reductase  CTP, EC 1.17.4.2
   CTP + Reduced thioredoxin => DCTP + H2O + Oxidized thioredoxin  (cytosol)
   Genes: WP_009020007.1

30. Diguanylate cyclase
   2 GTP => 2 Diphosphate + Cyclic diguanosine monophosphate  (cytosol)
   Genes: WP_009018824.1 or WP_009019103.1 or WP_009020157.1 or WP_009020315.1 or WP_009020586.1 or WP_009020777.1 or WP_009021025.1 or WP_009021250.1 or WP_009021523.1 or WP_050759471.1 or WP_081443865.1

31. GTP amine hydrolysis (spontaneous)
   GTP + H+ + H2O => Ammonium + XTP  (cytosol)
   Genes: none (spontaneous)

32. Nucleoside triphosphate pyrophosphorylase (xtp), EC 3.6.1.66
   H2O + XTP => H+ + Diphosphate + Xanthosine 5'-phosphate  (cytosol)
   Genes: WP_009021213.1

33. Guanine deaminase, EC 3.5.4.3
   Guanine + H+ + H2O => Ammonium + Xanthine  (cytosol)
   Genes: WP_009019720.1

34. Linear diguanylate phosphodiesterase
   H2O + 5-Phosphoguanylyl(3->5)guanosine => 2 GMP + H+  (cytosol)

35. Guanylate kinase (GMP:ATP), EC 2.7.4.8
   ATP + GMP <=> ADP + GDP  (cytosol)
   Genes: WP_009020561.1

36. Nucleoside-diphosphate kinase (ATP:GDP), EC 2.7.4.6
   ATP + GDP <=> ADP + GTP  (cytosol)
   Genes: WP_009020036.1

37. Nucleoside-diphosphate kinase (ATP:UDP), EC 2.7.4.6
   ATP + UDP <=> ADP + UTP  (cytosol)
   Genes: WP_009020036.1

38. Nucleoside triphosphate pyrophosphorylase (utp), EC 3.6.1.8
   H2O + UTP => H+ + Diphosphate + UMP  (cytosol)
   Genes: WP_009021267.1

39. 5'-nucleotidase (UMP), EC 3.1.3.5
   H2O + UMP => Phosphate + Uridine  (cytosol)
   Genes: WP_009019745.1

40. Uridine kinase (GTP:Uridine), EC 2.7.1.48
   GTP + Uridine => GDP + H+ + UMP  (cytosol)
   Genes: WP_009018886.1

41. UMP kinase, EC 2.7.4.4
   ATP + UMP <=> ADP + UDP  (cytosol)
   Genes: WP_009020239.1 or WP_040481468.1

42. Ribonucleoside triphosphate reductase  UTP, EC 1.17.4.2
   Reduced thioredoxin + UTP => DUTP + H2O + Oxidized thioredoxin  (cytosol)
   Genes: WP_009020007.1

43. Nicotinate-nucleotide adenylyltransferase, EC 2.7.7.18
   ATP + H+ + Nicotinate D-ribonucleotide <=> Deamino-NAD+ + Diphosphate  (cytosol)
   Genes: WP_040481652.1

44. Nucleoside-triphosphatase (GTP), EC 3.6.5.6
   GTP + H2O => GDP + H+ + Phosphate  (cytosol)
   Genes: WP_009019562.1

45. Nucleoside triphosphate pyrophosphorylase (gtp), EC 3.6.1.8
   GTP + H2O => GMP + H+ + Diphosphate  (cytosol)
   Genes: WP_009021267.1 or WP_050759508.1

46. Nucleoside triphosphate pyrophosphorylase (atp), EC 3.6.1.8
   ATP + H2O => AMP + H+ + Diphosphate  (cytosol)
   Genes: WP_009021267.1

47. Ribonucleoside-diphosphate reductase (ADP), EC 1.17.4.1
   ADP + Reduced thioredoxin => DADP + H2O + Oxidized thioredoxin  (cytosol)
   Genes: WP_009019129.1 or (WP_009019507.1 and WP_009020198.1)

48. Deoxyadenylate kinase, EC 2.7.4.3
   ATP + DAMP <=> ADP + DADP  (cytosol)
   Genes: WP_009019600.1 or WP_009020044.1

49. Nucleoside-diphosphate kinase (ATP:dADP), EC 2.7.4.6
   ATP + DADP <=> ADP + DATP  (cytosol)
   Genes: WP_009020036.1

50. DATP amine hydrolysis (spontaneous)
   DATP + H+ + H2O => DITP + Ammonium  (cytosol)
   Genes: none (spontaneous)

51. Nucleoside triphosphate pyrophosphorylase (ditp), EC 3.6.1.66
   DITP + H2O => DIMP + H+ + Diphosphate  (cytosol)
   Genes: WP_009021213.1

52. 5'-nucleotidase (dIMP)
   DIMP + H2O => Deoxyinosine + Phosphate  (cytosol)

53. Nucleoside triphosphate pyrophosphorylase (datp), EC 3.6.1.19
   DATP + H2O => DAMP + H+ + Diphosphate  (cytosol)
   Genes: WP_009021267.1

54. Ribonucleoside-diphosphate reductase (GDP), EC 1.17.4.1
   GDP + Reduced thioredoxin => DGDP + H2O + Oxidized thioredoxin  (cytosol)
   Genes: WP_009019129.1 or (WP_009019507.1 and WP_009020198.1)

55. Deoxyguanylate kinase (dGMP:ATP), EC 2.7.4.8
   ATP + DGMP <=> ADP + DGDP  (cytosol)
   Genes: WP_009020561.1

56. Nucleoside-diphosphate kinase (ATP:dGDP), EC 2.7.4.6
   ATP + DGDP <=> ADP + DGTP  (cytosol)
   Genes: WP_009020036.1

57. Nucleoside triphosphate pyrophosphorylase (dgtp), EC 3.6.1.19
   DGTP + H2O => DGMP + H+ + Diphosphate  (cytosol)
   Genes: WP_009021267.1 or WP_050759508.1

58. Ribonucleoside-diphosphate reductase (UDP), EC 1.17.4.1
   Reduced thioredoxin + UDP => DUDP + H2O + Oxidized thioredoxin  (cytosol)
   Genes: WP_009019129.1 or (WP_009019507.1 and WP_009020198.1)

59. Uridylate kinase (dUMP), EC 2.7.4.9
   ATP + DUMP <=> ADP + DUDP  (cytosol)

60. Ribonucleoside triphosphate reductase  ATP, EC 1.17.4.2
   ATP + Reduced thioredoxin => DATP + H2O + Oxidized thioredoxin  (cytosol)
   Genes: WP_009020007.1

61. Ribonucleoside triphosphate reductase  GTP, EC 1.17.4.2
   GTP + Reduced thioredoxin => DGTP + H2O + Oxidized thioredoxin  (cytosol)
   Genes: WP_009020007.1

62. DTMP kinase, EC 2.7.4.9
   ATP + DTMP <=> ADP + DTDP  (cytosol)
   Genes: WP_009021107.1

63. Nucleoside-diphosphate kinase (ATP:dTDP), EC 2.7.4.6
   ATP + DTDP <=> ADP + DTTP  (cytosol)
   Genes: WP_009020036.1

64. Nucleoside triphosphate pyrophosphorylase (dttp), EC 3.6.1.19
   DTTP + H2O => DTMP + H+ + Diphosphate  (cytosol)
   Genes: WP_009021267.1

65. 5'-nucleotidase (dTMP), EC 3.1.3.89
   DTMP + H2O => Phosphate + Thymidine  (cytosol)
   Genes: WP_009019745.1

66. Thymidine kinase (ATP:thymidine), EC 2.7.1.21
   ATP + Thymidine => ADP + DTMP + H+  (cytosol)
   Genes: WP_009019783.1 or WP_009021184.1

67. Deoxyuridine kinase (ATP:Deoxyuridine), EC 2.7.1.21
   ATP + Deoxyuridine => ADP + DUMP + H+  (cytosol)
   Genes: WP_009019783.1 or WP_009021184.1

68. 5'-nucleotidase (dUMP), EC 3.1.3.89
   DUMP + H2O => Deoxyuridine + Phosphate  (cytosol)
   Genes: WP_009019745.1

69. Thymidylate synthase, EC 2.1.1.45
   DUMP + 5,10-Methylenetetrahydrofolate => 7,8-Dihydrofolate + DTMP  (cytosol)
   Genes: WP_009019172.1

Subsystem: Nucleotide Salvage Pathway